Flavobacteria_sp._BBFL7_SEED_model (yw595/SEED): Starch and sucrose metabolism
Organism: Flavobacteria bacterium BBFL7
4 reactions and 3 genes.
The model file names no subsystems; reactions are grouped by the subsystem or pathway that their identifiers have in BiGG, VMH, KEGG or MetaCyc, so a group may be only a fragment of its pathway.

- ATP + Glucose-1-phosphate <=> PPi + ADPglucose in the cytosol. ATP:alpha-D-glucose-1-phosphate adenyltransferase (EC 2.7.7.27), encoded by peg.878.
- Phosphate + H+ + TRHL <=> D-Glucose + beta-D-Glucose 1-phosphate in the cytosol. alpha,alpha-Trehalose:orthophosphate beta-D-glucosyltransferase (EC 2.4.1.64), encoded by peg.2689.
- Phosphate + H+ + Maltose <=> D-Glucose + beta-D-Glucose 1-phosphate in the cytosol. Maltose:orthophosphate 1-beta-D-glucosyltransferase (EC 2.4.1.8), encoded by peg.2689.
- beta-D-Glucose 1-phosphate <=> beta-D-Glucose 6-phosphate in the cytosol. beta-D-Glucose 1-phosphate 1,6-phosphomutase (EC 5.4.2.6), encoded by peg.2688.